assimilatory sulfate reduction II

Organism: Zostera marina
Source: ZmarinaCyc enzyme list, placed on PMN pathways by enzyme name (computationally predicted pathway/genome database)

Reactions in order:
1. H+ + sulfate + ATP => adenosine 5'-phosphosulfate + diphosphate (EC 2.7.7.4; SULFATE-ADENYLYLTRANS-RXN)
   enzyme: sulfate adenylyltransferase, encoded by Zosma01g10800, Zosma07g01020
2. adenosine 5'-phosphosulfate + 2 glutathione => 2 H+ + sulfite + AMP + glutathione disulfide (EC 1.8.4.9; 1.8.4.9-RXN)
   no enzyme is linked to this step in the database
3. sulfite + 6 reduced ferredoxin [iron-sulfur] cluster + 8 H+ => hydrogen sulfide + 6 oxidized ferredoxin [iron-sulfur] cluster + 3 H2O (EC 1.8.7.1; SULFITE-REDUCTASE-FERREDOXIN-RXN)
   enzyme: octaheme sulfite reductase, encoded by Zosma06g22930

Genes (3): Zosma01g10800, Zosma07g01020, Zosma06g22930

Identifier: SULFMETII-PWY
Synonyms: sulfur metabolism; sulfur assimilation
Pathway class: Assimilatory Sulfate Reduction
Linked pathways: adenosine 5'-phosphosulfate -> sulfate activation for sulfonation; hydrogen sulfide -> L-cysteine biosynthesis I
Evidence in the reference record: computational

Summary (from the reference record of this pathway):
Plants serve as nutritional sulfur sources for animals. In higher plants, sulfur metabolism starts with sulfate which is acquired from soil by plant roots. The uptake of sulfate into roots and subsequent transport to leaves are mediated by sulfate transporter(s). Sulfate must be reduced before it can be incorporated into organic compounds. The reduction of sulfate to sulfide involves several intermediates. First, sulfur is activated to APS (adenosine 5'-phosphosulfate). Next, the activated form, APS, enters either the reductive sulfate assimilation pathway involving APS reductase and sulfite reductase, or the sulfation pathway involving APS kinase. The sulfation pathway is a minor pathway for sulfate assimilation. Its product PAPS is used as a sulfuryl donor in sulfotransferase reactions where a sulfate group is added to an oxygen moiety to form a sulfate ester bond. One example is the biosynthesis of glucosinolates. In the reductive assimilation pathway, sulfide is incorporated into cysteine, and later into methionine (L-methionine biosynthesis II (plants)), which are the two major sulfur-containing organic compounds in plants. Interesting points of the pathway enzymes: OAS thiol-lyase (OAS-TL) and serine acetyltransferase (SAT) can form an enzyme complex and the formation of the complex is thought to play an important role in enzyme regulation. In the complex form, SAT activity is high, whereas OAS-TL activity is low. When the complex dissociates, SAT becomes inactive and OAS-TL is more active. The formation of the complex is regulated by the concentration of OAS (O-acetylserine) and sulfide, where OAS triggers the dissociation of the complex and sulfide counteracts the effect of OAS. When sulfur supply is available, the enzyme complex forms and more OAS accumulate by active SAT. OAS is subsequently converted to cysteine by free, unbound OAS-TL which is in excess supply in the cell. When the plant is under deficient sulfur supply, OAS accumulates as a result. OAS triggers the dissociation of the complex and SAT becomes inactive to ensure no additional OAS is generated. Regulation of the pathway: In addition to the above mentioned enzyme regulation mechanism, sulfate assimilation is developmentally regulated. The highest activities of sulfate assimilation enzymes are found in growing tissues including young leaves and root tips where there is a high demand for cysteine and metionine for protein biosynthesis. The pathway is also regulated by supply of the reductants, glutathione for APS reductase and ferredoxin for sulfite reductase. In photosynthetic leaves, photosynthesis is the ultimate source of electrons. In leaves, the activity of sulfite reductase was shown directly linked to circadian phasing. Gene expression of sulfate assimilation enzymes is also found induced by sulfur deficiency conditions, exposure of plants to heavy metals, and oxidative stress. See more in reviews[PMID 16307301].
